# Cell cycle organisation > mitosis and meiosis > chromosome segregation > centromere assembly and maintenance

Organism: Digitaria exilis
Source: MapMan bin assignment (PLAZA 5.0)

Cell cycle organisation > mitosis and meiosis > chromosome segregation > centromere assembly and maintenance > chromosome passenger complex (CPC) (7):
Dexi1B01G0009200 Dexi1A01G0009620 Dexi2B01G0019400 Dexi1B01G0029100 Dexi9A01G0007510 Dexi1A01G0030210 Dexi2A01G0020720

Cell cycle organisation > mitosis and meiosis > chromosome segregation > centromere assembly and maintenance > centromere maintenance factor (GIP) (2):
- Dexi9A01G0002950
- Dexi9B01G0002670

Cell cycle organisation > mitosis and meiosis > chromosome segregation > centromere assembly and maintenance > CENH3-recruitment factor (KNL2/Mis18) (1):
Dexi7B01G0004210

Identifier: 13.3.2.2
Parent bin: Cell cycle organisation > mitosis and meiosis > chromosome segregation
Child terms with annotated genes: Cell cycle organisation > mitosis and meiosis > chromosome segregation > centromere assembly and maintenance > chromosome passenger complex (CPC) (7); Cell cycle organisation > mitosis and meiosis > chromosome segregation > centromere assembly and maintenance > centromere maintenance factor (GIP) (2); Cell cycle organisation > mitosis and meiosis > chromosome segregation > centromere assembly and maintenance > CENH3-recruitment factor (KNL2/Mis18) (1)
